Organism: Sphingomonas yantingensis. Proteins placed by automatic annotation (unreviewed entries).

Sub-pathway: L-tryptophan from chorismate
Step 2 of 5: anthranilate phosphoribosyltransferase (EC 2.4.2.18). Genes: trpD (FHR19_002270, A0A7W9AQU7)
  N-(5-phospho-beta-D-ribosyl)anthranilate + diphosphate = 5-phospho-alpha-D-ribose 1-diphosphate + anthranilate [RHEA:11768]
Step 3 of 5: phosphoribosylanthranilate isomerase (EC 5.3.1.24). Genes: trpF (FHR19_003224, A0A7W9ASX5), trpF (FHR19_002635, A0A7W9EIL6), trpF (FHR19_002709, A0A7W9EIM3)
  N-(5-phospho-beta-D-ribosyl)anthranilate = 1-(2-carboxyphenylamino)-1-deoxy-D-ribulose 5-phosphate [RHEA:21540]
Step 4 of 5: indole-3-glycerol-phosphate synthase (EC 4.1.1.48). Genes: trpC (FHR19_002271, A0A7W9AR53)
  1-(2-carboxyphenylamino)-1-deoxy-D-ribulose 5-phosphate + H(+) = (1S,2R)-1-C-(indol-3-yl)glycerol 3-phosphate + CO2 + H2O [RHEA:23476]
Step 5 of 5: tryptophan synthase (EC 4.2.1.20). Genes: trpA (FHR19_002632, A0A7W9ARS3), trpB (FHR19_002634, A0A7W9EIK1)
  (1S,2R)-1-C-(indol-3-yl)glycerol 3-phosphate + L-serine = D-glyceraldehyde 3-phosphate + L-tryptophan + H2O [RHEA:10532]

Pathway: L-tryptophan biosynthesis (amino-acid biosynthesis) in Sphingomonas yantingensis.
